L-homocysteine biosynthesis in Paenibacillus herberti

Class: Amino-acid biosynthesis. Proteins placed by automatic annotation (unreviewed entries).

Sub-pathway: L-homocysteine from S-adenosyl-L-homocysteine
Step 1 of 1: adenosylhomocysteinase (EC 3.13.2.1). Genes: ahcY (CGZ75_02655, A0A229P0T5)
  S-adenosyl-L-homocysteine + H2O = L-homocysteine + adenosine [RHEA:21708]
